Target: Col15a1
Organism: Mus musculus (translated from human by orthology)
Identifier: O35206
Protein name: Collagen alpha-1(XV) chain

Regulation collected from pathway and interaction resources:
- Signalling regulators without a cited paper, each activates Col15a1: Tgfb1 [Wang]
- Ar (Androgen receptor) regulates transcription of Col15a1 [HTRIdb; PMID 20610535]
- E2f4 (Transcription factor E2F4) regulates transcription of Col15a1 [HTRIdb; PMID 17531812]
- Foxp3 (Forkhead box protein P3) regulates transcription of Col15a1 [HTRIdb; PMID 20554955]
- Binding partners, no direction known: Col15a1 [HINT, Lit-BM-17; PMID 20932905]